Organism: Anoxybacteroides tepidamans. Proteins placed by automatic annotation (unreviewed entries).

Sub-pathway: CoA from (R)-pantothenate
Step 1 of 5: pantothenate kinase (EC 2.7.1.33). Genes: coaX (HNQ34_002929, A0A7W8MWC7)
  (R)-pantothenate + ATP = (R)-4'-phosphopantothenate + ADP + H(+) [RHEA:16373]
Step 3 of 5: phosphopantothenoylcysteine decarboxylase (EC 4.1.1.36); phosphopantothenate--cysteine ligase (CTP) (EC 6.3.2.5). Genes: coaBC (HNQ34_000821, A0A7W8MU15)
  N-[(R)-4-phosphopantothenoyl]-L-cysteine + H(+) = (R)-4'-phosphopantetheine + CO2 [RHEA:16793]
  (R)-4'-phosphopantothenate + L-cysteine + CTP = N-[(R)-4-phosphopantothenoyl]-L-cysteine + CMP + diphosphate + H(+) [RHEA:19397]
Step 4 of 5: pantetheine-phosphate adenylyltransferase (EC 2.7.7.3). Genes: coaD (HNQ34_000889, A0A7W8IQ39)
  (R)-4'-phosphopantetheine + ATP + H(+) = 3'-dephospho-CoA + diphosphate [RHEA:19801]
Step 5 of 5: dephospho-CoA kinase (EC 2.7.1.24). Genes: coaE (HNQ34_001617, A0A7W8IPX8)
  3'-dephospho-CoA + ATP = ADP + CoA + H(+) [RHEA:18245]

Pathway: coenzyme A biosynthesis (cofactor biosynthesis) in Anoxybacteroides tepidamans.
